Organism: Saccharum spontaneum
Source: MapMan bin assignment (PLAZA 5.0)

PPP Fe-Zn-dependent families (142):
Sspon.07G0032500-2D, Sspon.03G0042300-1C, Sspon.03G0014470-3C, Sspon.01G0055130-2D, Sspon.01G0042620-3D, Sspon.07G0011710-2C, Sspon.08G0006290-4D, Sspon.08G0009510-3D, Sspon.06G0012370-2B, Sspon.08G0009360-1A, Sspon.06G0001910-3C, Sspon.03G0036490-2P, Sspon.01G0055130-1C, Sspon.06G0005170-3C, Sspon.01G0030520-2D, Sspon.01G0030520-1P, Sspon.06G0005170-2B, Sspon.02G0031630-4D, Sspon.07G0002550-3C, Sspon.08G0006940-2C, Sspon.03G0034250-1B, Sspon.01G0045610-2C, Sspon.01G0033910-1A, Sspon.02G0031630-1A, Sspon.03G0009100-2B,
Sspon.06G0005170-4D, Sspon.03G0045950-1D, Sspon.01G0007220-1A, Sspon.01G0017370-1A, Sspon.07G0032500-1C, Sspon.01G0017760-1P, Sspon.07G0002550-4D, Sspon.07G0013000-2C, Sspon.01G0017760-2B, Sspon.01G0045600-1B, Sspon.08G0024200-2D, Sspon.08G0006940-1P, Sspon.07G0032500-1P, Sspon.07G0025530-1B, Sspon.01G0045600-2C, Sspon.03G0011960-1A, Sspon.05G0017110-3D, Sspon.01G0032570-2P, Sspon.05G0017110-1A, Sspon.03G0011960-4D, Sspon.03G0014470-4D, Sspon.04G0033580-2D, Sspon.07G0002550-2B, Sspon.08G0006310-1A, Sspon.07G0013370-2B,
Sspon.03G0014470-1P, Sspon.02G0008900-1P, Sspon.07G0011050-2D, Sspon.03G0008570-1P, Sspon.07G0011710-1A, Sspon.07G0013370-4D, Sspon.08G0014010-1P, Sspon.03G0014830-1A, Sspon.08G0024200-1B, Sspon.07G0025520-1B, Sspon.08G0006290-2B, Sspon.07G0013000-3D, Sspon.05G0008380-1A, Sspon.02G0031630-1T, Sspon.02G0020850-3C, Sspon.08G0007200-1A, Sspon.06G0012370-4D, Sspon.08G0009510-1A, Sspon.08G0006940-2P, Sspon.03G0008570-1A, Sspon.01G0045600-3D, Sspon.01G0017760-4D, Sspon.08G0016530-2B, Sspon.06G0001910-1A, Sspon.02G0008900-1A,
Sspon.07G0037560-1D, Sspon.03G0036490-1P, Sspon.04G0019110-2C, Sspon.03G0036490-2D, Sspon.04G0019110-1A, Sspon.07G0013000-1A, Sspon.07G0013370-1A, Sspon.02G0020850-1A, Sspon.05G0008380-3C, Sspon.02G0008900-3C, Sspon.01G0026640-1A, Sspon.08G0006290-3C, Sspon.03G0011960-3C, Sspon.01G0007220-2C, Sspon.07G0011050-1A, Sspon.02G0020850-4D, Sspon.03G0014470-1A, Sspon.07G0037550-1D, Sspon.02G0008900-2B, Sspon.06G0001910-4D, Sspon.01G0030520-1A, Sspon.01G0046280-2D, Sspon.08G0009510-2C, Sspon.01G0017760-3C, Sspon.01G0032570-1P,
Sspon.03G0011960-2B, Sspon.08G0014010-3D, Sspon.07G0026370-1B, Sspon.08G0007200-4D, Sspon.04G0033580-1C, Sspon.06G0012370-3C, Sspon.07G0012610-1A, Sspon.07G0002550-2P, Sspon.04G0016230-2C, Sspon.03G0036490-1B, Sspon.02G0020850-2B, Sspon.05G0032410-2D, Sspon.01G0033910-2D, Sspon.04G0030560-1P, Sspon.07G0013380-2C, Sspon.01G0035250-1B, Sspon.01G0032570-1A, Sspon.06G0005180-1A, Sspon.08G0006290-1A, Sspon.04G0030560-1C, Sspon.06G0012370-1A, Sspon.02G0031630-2B, Sspon.03G0034250-2C, Sspon.01G0046280-1B, Sspon.01G0007220-3D,
Sspon.07G0013370-3C, Sspon.08G0026240-1C, Sspon.05G0017110-2C, Sspon.04G0030560-2P, Sspon.05G0008380-2B, Sspon.01G0062400-1D, Sspon.08G0006940-1A, Sspon.01G0042620-2C, Sspon.01G0032570-2D, Sspon.07G0002550-1A, Sspon.08G0014010-1A, Sspon.07G0012610-2C, Sspon.06G0001910-2B, Sspon.07G0002550-1P, Sspon.03G0014470-2B, Sspon.01G0042620-1B, Sspon.03G0021880-4D

PPM/PP2C Mn/Mg-dependent families (200):
Sspon.01G0002130-1A, Sspon.01G0002130-2B, Sspon.01G0005910-1A, Sspon.01G0005910-1P, Sspon.01G0005910-1T, Sspon.01G0005910-2B, Sspon.01G0007840-1A, Sspon.01G0007840-1P, Sspon.01G0007840-2D, Sspon.01G0007980-1A, Sspon.01G0007980-1P, Sspon.01G0007980-2C, Sspon.01G0007980-3D, Sspon.01G0010660-1A, Sspon.01G0010660-2B, Sspon.01G0010660-3C, Sspon.01G0010660-4D, Sspon.01G0011780-1A, Sspon.01G0011790-1A, Sspon.01G0013700-1A, Sspon.01G0013700-2C, Sspon.01G0013700-3D, Sspon.01G0013840-1A, Sspon.01G0013840-2B, Sspon.01G0013840-3C,
Sspon.01G0013840-4D, Sspon.01G0028590-1A, Sspon.01G0028590-1P, Sspon.01G0028590-2B, Sspon.01G0028590-3D, Sspon.01G0031330-1A, Sspon.01G0031330-1P, Sspon.01G0031330-3D, Sspon.01G0031330-5P, Sspon.01G0031780-1A, Sspon.01G0031780-2B, Sspon.01G0031780-3D, Sspon.01G0038530-1B, Sspon.01G0038550-1B, Sspon.01G0040480-1B, Sspon.01G0050660-1C, Sspon.01G0050660-2D, Sspon.01G0051910-1C, Sspon.01G0051910-1P, Sspon.01G0051920-1C, Sspon.01G0052290-1C, Sspon.01G0052290-1P, Sspon.01G0052290-2D, Sspon.02G0000550-1A, Sspon.02G0000550-2B,
Sspon.02G0000550-3C, Sspon.02G0000550-4D, Sspon.02G0005100-1A, Sspon.02G0005100-1P, Sspon.02G0005100-2B, Sspon.02G0005100-2P, Sspon.02G0006710-1A, Sspon.02G0006710-2D, Sspon.02G0006910-1A, Sspon.02G0006910-2B, Sspon.02G0006910-3C, Sspon.02G0006910-4D, Sspon.02G0013130-1A, Sspon.02G0013130-2B, Sspon.02G0013130-3D, Sspon.02G0016570-1A, Sspon.02G0016570-3C, Sspon.02G0041770-1B, Sspon.02G0041770-2D, Sspon.02G0041780-1B, Sspon.02G0048570-1C, Sspon.02G0048570-2D, Sspon.03G0002800-1A, Sspon.03G0002800-2C, Sspon.03G0002800-3D,
Sspon.03G0009980-1P, Sspon.03G0009980-2B, Sspon.03G0012530-2B, Sspon.03G0012580-1A, Sspon.03G0012580-2B, Sspon.03G0012580-3C, Sspon.03G0015730-1A, Sspon.03G0015730-2B, Sspon.03G0015730-3C, Sspon.03G0021390-1A, Sspon.03G0031470-1B, Sspon.03G0031470-2C, Sspon.03G0031470-3D, Sspon.03G0032460-1B, Sspon.03G0032460-2C, Sspon.03G0032460-3D, Sspon.03G0041460-2D, Sspon.04G0001440-1A, Sspon.04G0001440-2B, Sspon.04G0001440-3C, Sspon.04G0001440-4D, Sspon.04G0006060-1A, Sspon.04G0006060-2B, Sspon.04G0006060-3C, Sspon.04G0010080-1A,
Sspon.04G0010080-2B, Sspon.04G0010080-3C, Sspon.04G0010080-4D, Sspon.04G0012370-1A, Sspon.04G0012370-2B, Sspon.04G0012370-3C, Sspon.04G0012370-4D, Sspon.04G0014050-1A, Sspon.04G0014050-2B, Sspon.04G0014050-3C, Sspon.04G0014050-4D, Sspon.04G0016920-2B, Sspon.04G0016920-3C, Sspon.04G0016920-4D, Sspon.04G0016920-5P, Sspon.04G0018380-1A, Sspon.04G0018380-1P, Sspon.04G0018380-2C, Sspon.04G0018380-3D, Sspon.04G0019130-2C, Sspon.04G0023460-1B, Sspon.04G0023460-2C, Sspon.04G0023460-3D, Sspon.05G0003390-2D, Sspon.05G0004550-1A,
Sspon.05G0004550-2B, Sspon.05G0004550-3C, Sspon.05G0004550-4D, Sspon.05G0004670-1A, Sspon.05G0004670-2C, Sspon.05G0004670-3D, Sspon.05G0010340-1A, Sspon.05G0010340-2B, Sspon.05G0010340-3C, Sspon.05G0010340-4D, Sspon.05G0010360-1A, Sspon.05G0012150-1A, Sspon.05G0012150-2B, Sspon.05G0012150-3C, Sspon.05G0014570-1A, Sspon.05G0014570-2B, Sspon.05G0014570-2P, Sspon.05G0014570-3C, Sspon.05G0014570-4D, Sspon.05G0016870-1T, Sspon.05G0016870-2B, Sspon.05G0021970-1B, Sspon.05G0021970-2C, Sspon.05G0021970-3D, Sspon.05G0032660-1C,
Sspon.05G0034870-1C, Sspon.06G0009020-1A, Sspon.06G0009020-2B, Sspon.06G0009020-3C, Sspon.06G0016110-1A, Sspon.06G0016110-2B, Sspon.06G0016110-3C, Sspon.06G0019440-1B, Sspon.06G0019440-1P, Sspon.06G0019440-2C, Sspon.06G0019440-3D, Sspon.06G0036190-1D, Sspon.07G0000220-1A, Sspon.07G0000220-1P, Sspon.07G0000220-2B, Sspon.07G0000220-2P, Sspon.07G0000220-3C, Sspon.07G0000740-1A, Sspon.07G0000740-2B, Sspon.07G0000740-3C, Sspon.07G0000740-4D, Sspon.07G0003250-1A, Sspon.07G0003250-1P, Sspon.07G0014030-1P, Sspon.07G0014030-2B,
Sspon.07G0014030-3C, Sspon.07G0014030-4D, Sspon.07G0015530-1A, Sspon.07G0016820-1A, Sspon.08G0001220-1A, Sspon.08G0001220-2B, Sspon.08G0001220-3C, Sspon.08G0002450-1A, Sspon.08G0002450-1P, Sspon.08G0002450-2C, Sspon.08G0002450-3D, Sspon.08G0006590-1A, Sspon.08G0006590-2B, Sspon.08G0006590-3C, Sspon.08G0006590-4D, Sspon.08G0020800-1B, Sspon.08G0020800-2C, Sspon.08G0020800-3D, Sspon.08G0022960-1B, Sspon.08G0022970-1B, Sspon.08G0022970-1P, Sspon.08G0022970-1T, Sspon.08G0022970-2D, Sspon.08G0028430-1D, Sspon.08G0030070-1D

MapMan bin: Protein modification > phosphorylation > protein serine/threonine phosphatase superfamily
Identifier: 18.4.25
Parent bin: Protein modification > phosphorylation
Child terms with annotated genes: Protein modification > phosphorylation > protein serine/threonine phosphatase superfamily > PPP Fe-Zn-dependent phosphatase families (142); Protein modification > phosphorylation > protein serine/threonine phosphatase superfamily > PPM/PP2C Mn/Mg-dependent phosphatase families (200)
